Selenocysteinyl-tRNA(Sec) biosynthesis in Lentilactobacillus senioris DSM 24302 = JCM 17472

Class: Aminoacyl-tRNA biosynthesis. Proteins placed by automatic annotation (unreviewed entries).

Sub-pathway: L-seryl-tRNA(Sec) from L-serine and tRNA(Sec)
Step 1 of 1: serine--tRNA ligase (EC 6.1.1.11). Genes: serS (FC56_GL000830, A0A0R2CNI4)
  tRNA(Ser) + L-serine + ATP = L-seryl-tRNA(Ser) + AMP + diphosphate + H(+) [RHEA:12292]
  tRNA(Sec) + L-serine + ATP = L-seryl-tRNA(Sec) + AMP + diphosphate + H(+) [RHEA:42580]
